Secondary metabolism > phenolics > flavonoid biosynthesis > chalcones > chalcone synthase activity > chalcone synthase (CHS)
Schrenkiella parvula, MapMan bin assignment (PLAZA 5.0)

Identifier: 9.2.2.2.1.1
Parent bin: Secondary metabolism > phenolics > flavonoid biosynthesis > chalcones > chalcone synthase activity

Genes assigned to this bin (2):
- Sp6g30070
- Sp2g18980
